Protoheme biosynthesis in Syncephalastrum racemosum

Class: Porphyrin-containing compound metabolism. Proteins placed by automatic annotation (unreviewed entries).

Sub-pathway: protoheme from protoporphyrin-IX
Step 1 of 1: protoporphyrin ferrochelatase (EC 4.98.1.1). Genes: BCR43DRAFT_528517 (A0A1X2HTB0)
  heme b + 2 H(+) = protoporphyrin IX + Fe(2+) [RHEA:22584]
